Peroxisomal fatty acid beta-oxidation in Cryptococcus amylolentus CBS 6039

Class: Lipid metabolism. Proteins placed by automatic annotation (unreviewed entries).

Member: acyl-CoA oxidase (EC 1.3.3.6). Genes: L202_07689 (A0A1E3H9U6)
  a 2,3-saturated acyl-CoA + O2 = a (2E)-enoyl-CoA + H2O2 [RHEA:38959]
